Organism: Homo sapiens
Modification: phosphorylation
Evidence: text mining, prediction, high-throughput screens or automatic expansion of pathway diagrams; not curated as such by hand; the effect may be indirect

Proteins and sites reported downstream:
1. TP53: Ser15 [Sparser; PMID 33312337]

Upstream protein: BLM
Protein name: RecQ-like DNA helicase BLM